Organism: Rattus norvegicus (translated from human by orthology)
Modification: phosphorylation
Evidence: text mining, prediction, high-throughput screens or automatic expansion of pathway diagrams; not curated as such by hand; the effect may be indirect

Proteins and sites reported downstream:
- Dgcr8: Tyr267 [PhosphoNetworks]

Upstream protein: Npr2